Organism: Oryza brachyantha
Source: MapMan bin assignment (PLAZA 5.0)

Genes assigned to this bin (1):
- LOC102703110 (protein high chlorophyll fluorescent 107)

MapMan bin: RNA processing > organelle machinery > post-transcriptional gene expression regulation > plastidial transcript stability factor (HCF107)
Identifier: 16.11.5.5
Parent bin: RNA processing > organelle machinery > post-transcriptional gene expression regulation
